Pyruvate oxidation in Aureibaculum algae 10Alg 115

Genome GCF_006065315.1 (Bacteroidota); 3 of 10 orthologous groups present.

- AcoB, Pyruvate/2-oxoglutarate/acetoin dehydrogenase complex, dehydrogenase (E1) component, beta subunit (COG0022; EC 1.2.4.1): FF125_RS03310 (WP_138948442.1, 326 aa), FF125_RS11440 (WP_138949897.1, 656 aa), FF125_RS15485 (WP_138950610.1, 804 aa)
- AceF, Pyruvate/2-oxoglutarate dehydrogenase complex, dihydrolipoamide acyltransferase (E2) component (COG0508; EC 2.3.1.12): FF125_RS04925 (WP_138948733.1, 404 aa), FF125_RS05785 (WP_138948881.1, 545 aa), FF125_RS05810 (WP_138948886.1, 120 aa), FF125_RS16605 (WP_138950838.1, 446 aa)
- AcoA, TPP-dependent pyruvate or acetoin dehydrogenase subunit alpha (COG1071; EC 1.2.4.1): FF125_RS05790 (WP_138948882.1, 331 aa), FF125_RS11440 (WP_138949897.1, 656 aa), FF125_RS15485 (WP_138950610.1, 804 aa)
Not found in this genome: PorA (COG0674), PorB (COG1013), PorG (COG1014), PorD (COG1144), PflD (COG1882), AceE (COG2609), PDC1 (COG3961)
